One subsystem of ecModel_batch_curated (Yeast-Species-GEMs, ec_Naumovozyma_castellii_GEM), a genome-scale metabolic model of Naumovozyma castellii: 72 reactions and 32 genes.

1. glycine cleavage system (No1)
   L-glycine [mitochondrion] + NAD [mitochondrion] + THF [mitochondrion] + 3.0899e-07 prot_G0V763 [cytoplasm] + 3.0899e-07 prot_G0V801 [cytoplasm] + 3.0899e-07 prot_G0VEH3 [cytoplasm] + 3.0899e-07 prot_G0VKJ3 [cytoplasm] -> 5,10-methylenetetrahydrofolate [mitochondrion] + ammonium [mitochondrion] + CO2 [mitochondrion] + NADH [mitochondrion]
   Genes: G0V763_NAUCC and G0V801_NAUCC and NCAS0J00500 and G0VEH3_NAUCC

2. isocitrate dehydrogenase (NADP+), peroxisomal (arm)
   isocitrate + NADP(+) -> pmet_r_0661  (peroxisome)
   Genes: G0V5S1_NAUCC or G0V7I2_NAUCC or G0VHE3_NAUCC

3. isocitrate dehydrogenase (NADP+), peroxisomal (No1)
   4.7646e-06 prot_G0V5S1 [cytoplasm] + pmet_r_0661 [peroxisome] -> 2-oxoglutarate [peroxisome] + CO2 [peroxisome] + NADPH [peroxisome]
   Genes: G0V5S1_NAUCC

4. isocitrate dehydrogenase (NADP+), peroxisomal (No2)
   4.7646e-06 prot_G0V7I2 [cytoplasm] + pmet_r_0661 [peroxisome] -> 2-oxoglutarate [peroxisome] + CO2 [peroxisome] + NADPH [peroxisome]
   Genes: G0V7I2_NAUCC

5. isocitrate dehydrogenase (NADP+), peroxisomal (No3)
   4.7646e-06 prot_G0VHE3 [cytoplasm] + pmet_r_0661 [peroxisome] -> 2-oxoglutarate [peroxisome] + CO2 [peroxisome] + NADPH [peroxisome]
   Genes: G0VHE3_NAUCC

6. pyruvate carboxylase (arm)
   ATP + bicarbonate + pyruvate -> pmet_r_0958  (cytoplasm)
   Genes: G0VIY0_NAUCC or G0VIY1_NAUCC

7. pyruvate carboxylase (No1)
   pmet_r_0958 + 4.6296e-06 prot_G0VIY0 -> ADP + H+ + oxaloacetate + phosphate  (cytoplasm)
   Genes: G0VIY0_NAUCC

8. phosphoenolpyruvate carboxykinase, EC 4.1.1.49
   ATP + oxaloacetate -> ADP + CO2 + phosphoenolpyruvate  (cytoplasm)
   Genes: G0V5Y5_NAUCC

9. malate dehydrogenase, cytoplasmic (reversible) (No1)
   H+ + NADH + oxaloacetate + 6.101e-08 prot_G0VD84 -> (S)-malate + NAD  (cytoplasm)
   Genes: G0VD84_NAUCC

10. fumarase, cytoplasmic (reversible), EC 4.2.1.2
   (S)-malate -> fumarate + H2O  (cytoplasm)
   Genes: G0VE52_NAUCC

11. fumarase, cytoplasmic, EC 4.2.1.2
   fumarate + H2O -> (S)-malate  (cytoplasm)
   Genes: G0VE52_NAUCC

12. malate dehydrogenase, cytoplasmic (No1)
   (S)-malate + NAD + 1.5432e-05 prot_G0VD84 -> H+ + NADH + oxaloacetate  (cytoplasm)
   Genes: G0VD84_NAUCC

13. pyruvate carboxylase (No2)
   pmet_r_0958 + 4.6296e-06 prot_G0VIY1 -> ADP + H+ + oxaloacetate + phosphate  (cytoplasm)
   Genes: G0VIY1_NAUCC

14. pyruvate dehydrogenase (No1)
   CoA [mitochondrion] + NAD [mitochondrion] + pyruvate [mitochondrion] + 3.9739e-06 prot_G0VKJ3 [cytoplasm] + 3.9739e-06 prot_G0V725 [cytoplasm] + 3.9739e-06 prot_G0V9G1 [cytoplasm] + 3.9739e-06 prot_G0VIE2 [cytoplasm] + 3.9739e-06 prot_G0VIX5 [cytoplasm] -> acetyl-CoA [mitochondrion] + CO2 [mitochondrion] + NADH [mitochondrion]
   Genes: G0VIX5_NAUCC and G0V9G1_NAUCC and NCAS0J00500 and G0V725_NAUCC and G0VIE2_NAUCC

15. citrate synthase, EC 2.3.3.1
   acetyl-CoA + H2O + oxaloacetate -> citrate + CoA + H+  (mitochondrion)
   Genes: G0VDD3_NAUCC or G0VAN3_NAUCC

16. citrate to cis-aconitate(3-) (arm)
   citrate -> pmet_r_0302  (mitochondrion)
   Genes: G0V6Q4_NAUCC or G0VG80_NAUCC

17. citrate to cis-aconitate(3-) (No1)
   1.382e-10 prot_G0V6Q4 [cytoplasm] + pmet_r_0302 [mitochondrion] -> cis-aconitate [mitochondrion] + H2O [mitochondrion]
   Genes: G0V6Q4_NAUCC

18. cis-aconitate(3-) to isocitrate (arm)
   cis-aconitate + H2O -> pmet_r_0280  (mitochondrion)
   Genes: G0V6Q4_NAUCC or G0VG80_NAUCC

19. cis-aconitate(3-) to isocitrate (No1)
   pmet_r_0280 [mitochondrion] + 1.382e-10 prot_G0V6Q4 [cytoplasm] -> isocitrate [mitochondrion]
   Genes: G0V6Q4_NAUCC

20. isocitrate dehydrogenase (NAD+), EC 1.1.1.41
   isocitrate + NAD -> 2-oxoglutarate + CO2 + NADH  (mitochondrion)
   Genes: G0V9U6_NAUCC and G0VJ56_NAUCC

21. oxoglutarate dehydrogenase (lipoamide) (No1)
   2-oxoglutarate [mitochondrion] + H+ [mitochondrion] + lipoamide [mitochondrion] + 4.2801e-07 prot_G0VKJ3 [cytoplasm] + 4.2801e-07 prot_G0V9W9 [cytoplasm] + 4.2801e-07 prot_G0VBW9 [cytoplasm] -> CO2 [mitochondrion] + S(8)-succinyldihydrolipoamide [mitochondrion]
   Genes: G0VBW9_NAUCC and NCAS0J00500 and G0V9W9_NAUCC

22. oxoglutarate dehydrogenase (dihydrolipoamide S-succinyltransferase) (No1)
   CoA [mitochondrion] + S(8)-succinyldihydrolipoamide [mitochondrion] + 3.0899e-07 prot_G0VKJ3 [cytoplasm] + 3.0899e-07 prot_G0V9W9 [cytoplasm] + 3.0899e-07 prot_G0VBW9 [cytoplasm] -> dihydrolipoamide [mitochondrion] + succinyl-CoA [mitochondrion]
   Genes: G0VBW9_NAUCC and NCAS0J00500 and G0V9W9_NAUCC

23. glycine-cleavage complex (lipoamide) (arm)
   dihydrolipoamide + NAD -> pmet_r_0505  (mitochondrion)
   Genes: (G0V763_NAUCC and G0V801_NAUCC and NCAS0J00500 and G0VEH3_NAUCC) or (G0VBW9_NAUCC and NCAS0J00500 and G0V9W9_NAUCC)

24. glycine-cleavage complex (lipoamide) (No1)
   3.0899e-07 prot_G0V763 [cytoplasm] + 3.0899e-07 prot_G0V801 [cytoplasm] + 3.0899e-07 prot_G0VEH3 [cytoplasm] + 3.0899e-07 prot_G0VKJ3 [cytoplasm] + pmet_r_0505 [mitochondrion] -> H+ [mitochondrion] + lipoamide [mitochondrion] + NADH [mitochondrion]
   Genes: G0V763_NAUCC and G0V801_NAUCC and NCAS0J00500 and G0VEH3_NAUCC

25. glycine-cleavage complex (lipoamide) (No1)
   H+ [mitochondrion] + L-glycine [mitochondrion] + lipoamide [mitochondrion] + 4.2801e-07 prot_G0V763 [cytoplasm] + 4.2801e-07 prot_G0V801 [cytoplasm] + 4.2801e-07 prot_G0VEH3 [cytoplasm] + 4.2801e-07 prot_G0VKJ3 [cytoplasm] -> CO2 [mitochondrion] + S(8)-aminomethyldihydrolipoamide [mitochondrion]
   Genes: G0V763_NAUCC and G0V801_NAUCC and NCAS0J00500 and G0VEH3_NAUCC

26. glycine-cleavage system (lipoamide) (No1)
   S(8)-aminomethyldihydrolipoamide [mitochondrion] + THF [mitochondrion] + 3.0899e-07 prot_G0V763 [cytoplasm] + 3.0899e-07 prot_G0V801 [cytoplasm] + 3.0899e-07 prot_G0VEH3 [cytoplasm] + 3.0899e-07 prot_G0VKJ3 [cytoplasm] -> 5,10-methylenetetrahydrofolate [mitochondrion] + ammonium [mitochondrion] + dihydrolipoamide [mitochondrion]
   Genes: G0V763_NAUCC and G0V801_NAUCC and NCAS0J00500 and G0VEH3_NAUCC

27. glycine-cleavage complex (lipoamide) (No2)
   3.0899e-07 prot_G0VKJ3 [cytoplasm] + pmet_r_0505 [mitochondrion] + 3.0899e-07 prot_G0V9W9 [cytoplasm] + 3.0899e-07 prot_G0VBW9 [cytoplasm] -> H+ [mitochondrion] + lipoamide [mitochondrion] + NADH [mitochondrion]
   Genes: G0VBW9_NAUCC and NCAS0J00500 and G0V9W9_NAUCC

28. succinate-CoA ligase (ADP-forming) (No1)
   ADP [mitochondrion] + phosphate [mitochondrion] + succinyl-CoA [mitochondrion] + 1.382e-06 prot_G0VG31 [cytoplasm] + 1.382e-06 prot_G0VJ61 [cytoplasm] -> ATP [mitochondrion] + CoA [mitochondrion] + succinate [mitochondrion]
   Genes: G0VG31_NAUCC and G0VJ61_NAUCC

29. succinate dehydrogenase (ubiquinone-6) (No1)
   succinate [mitochondrion] + ubiquinone-6 [mitochondrion] + 1.6633e-06 prot_G0V686 [cytoplasm] + 1.6633e-06 prot_G0VBS2 [cytoplasm] + 1.6633e-06 prot_G0VDL6 [cytoplasm] + 1.6633e-06 prot_G0VGU5 [cytoplasm] -> fumarate [mitochondrion] + ubiquinol-6 [mitochondrion]
   Genes: G0VBS2_NAUCC and G0VGU5_NAUCC and G0V686_NAUCC and G0VDL6_NAUCC

30. fumarase, EC 4.2.1.2
   fumarate + H2O -> (S)-malate  (mitochondrion)
   Genes: G0VE52_NAUCC

31. fumarase (reversible), EC 4.2.1.2
   (S)-malate -> fumarate + H2O  (mitochondrion)
   Genes: G0VE52_NAUCC

32. succinate dehydrogenase (ubiquinone-6) (reversible) (No1)
   fumarate [mitochondrion] + ubiquinol-6 [mitochondrion] + 4.6296e-06 prot_G0V686 [cytoplasm] + 4.6296e-06 prot_G0VBS2 [cytoplasm] + 4.6296e-06 prot_G0VDL6 [cytoplasm] + 4.6296e-06 prot_G0VGU5 [cytoplasm] -> succinate [mitochondrion] + ubiquinone-6 [mitochondrion]
   Genes: G0VBS2_NAUCC and G0VGU5_NAUCC and G0V686_NAUCC and G0VDL6_NAUCC

33. malate dehydrogenase (No1)
   (S)-malate [mitochondrion] + NAD [mitochondrion] + 1.5432e-05 prot_G0VJG3 [cytoplasm] -> H+ [mitochondrion] + NADH [mitochondrion] + oxaloacetate [mitochondrion]
   Genes: G0VJG3_NAUCC

34. 2-methylcitrate synthase, EC 2.3.3.1
   H2O + oxaloacetate + propionyl-CoA -> 2-methylcitrate + CoA + H+  (mitochondrion)
   Genes: G0VAN3_NAUCC

35. malate dehydrogenase (reversible) (No1)
   H+ [mitochondrion] + NADH [mitochondrion] + oxaloacetate [mitochondrion] + 6.101e-08 prot_G0VJG3 [cytoplasm] -> (S)-malate [mitochondrion] + NAD [mitochondrion]
   Genes: G0VJG3_NAUCC

36. isocitrate dehydrogenase (arm)
   isocitrate + NADP(+) -> pmet_r_2131  (mitochondrion)
   Genes: G0V5S1_NAUCC or G0V7I2_NAUCC or G0VHE3_NAUCC

37. isocitrate dehydrogenase (No1)
   4.7646e-06 prot_G0V5S1 [cytoplasm] + pmet_r_2131 [mitochondrion] -> 2-oxoglutarate [mitochondrion] + CO2 [mitochondrion] + NADPH [mitochondrion]
   Genes: G0V5S1_NAUCC

38. isocitrate dehydrogenase (No2)
   4.7646e-06 prot_G0V7I2 [cytoplasm] + pmet_r_2131 [mitochondrion] -> 2-oxoglutarate [mitochondrion] + CO2 [mitochondrion] + NADPH [mitochondrion]
   Genes: G0V7I2_NAUCC

39. isocitrate dehydrogenase (No3)
   4.7646e-06 prot_G0VHE3 [cytoplasm] + pmet_r_2131 [mitochondrion] -> 2-oxoglutarate [mitochondrion] + CO2 [mitochondrion] + NADPH [mitochondrion]
   Genes: G0VHE3_NAUCC

40. cis-aconitate(3-) to isocitrate (reversible) (arm)
   isocitrate -> pmet_r_0280_REV  (mitochondrion)
   Genes: G0V6Q4_NAUCC or G0VG80_NAUCC

41. cis-aconitate(3-) to isocitrate (reversible) (No1)
   1.382e-10 prot_G0V6Q4 [cytoplasm] + pmet_r_0280_REV [mitochondrion] -> cis-aconitate [mitochondrion] + H2O [mitochondrion]
   Genes: G0V6Q4_NAUCC

42. citrate to cis-aconitate(3-) (reversible) (arm)
   cis-aconitate + H2O -> pmet_r_0302_REV  (mitochondrion)
   Genes: G0V6Q4_NAUCC or G0VG80_NAUCC

43. citrate to cis-aconitate(3-) (reversible) (No1)
   1.382e-10 prot_G0V6Q4 [cytoplasm] + pmet_r_0302_REV [mitochondrion] -> citrate [mitochondrion]
   Genes: G0V6Q4_NAUCC

44. citrate to cis-aconitate(3-) (reversible) (No2)
   1.382e-10 prot_G0VG80 [cytoplasm] + pmet_r_0302_REV [mitochondrion] -> citrate [mitochondrion]
   Genes: G0VG80_NAUCC

45. cis-aconitate(3-) to isocitrate (reversible) (No2)
   1.382e-10 prot_G0VG80 [cytoplasm] + pmet_r_0280_REV [mitochondrion] -> cis-aconitate [mitochondrion] + H2O [mitochondrion]
   Genes: G0VG80_NAUCC

46. cis-aconitate(3-) to isocitrate (No2)
   pmet_r_0280 [mitochondrion] + 1.382e-10 prot_G0VG80 [cytoplasm] -> isocitrate [mitochondrion]
   Genes: G0VG80_NAUCC

47. citrate to cis-aconitate(3-) (No2)
   1.382e-10 prot_G0VG80 [cytoplasm] + pmet_r_0302 [mitochondrion] -> cis-aconitate [mitochondrion] + H2O [mitochondrion]
   Genes: G0VG80_NAUCC

48. tetrahydrofolate aminomethyltransferase (No1)
   5,10-methenyl-THF [mitochondrion] + H2O [mitochondrion] + 3.0899e-07 prot_G0V763 [cytoplasm] + 3.0899e-07 prot_G0V801 [cytoplasm] + 3.0899e-07 prot_G0VEH3 [cytoplasm] + 3.0899e-07 prot_G0VKJ3 [cytoplasm] -> 5-formyltetrahydrofolic acid [mitochondrion] + H+ [mitochondrion]
   Genes: G0V763_NAUCC and G0V801_NAUCC and NCAS0J00500 and G0VEH3_NAUCC

49. citrate synthase, peroxisomal, EC 2.3.3.16
   acetyl-CoA + H2O + oxaloacetate -> citrate + CoA + H+  (peroxisome)
   Genes: G0VDD3_NAUCC

50. citrate to cis-aconitate(3-), cytoplasmic (arm)
   citrate -> pmet_r_0303  (cytoplasm)
   Genes: G0V6Q4_NAUCC or G0VG80_NAUCC

51. citrate to cis-aconitate(3-), cytoplasmic (No1)
   1.382e-10 prot_G0V6Q4 + pmet_r_0303 -> cis-aconitate + H2O  (cytoplasm)
   Genes: G0V6Q4_NAUCC

52. cis-aconitate(3-) to isocitrate (arm)
   cis-aconitate + H2O -> pmet_r_2305  (cytoplasm)
   Genes: G0V6Q4_NAUCC or G0VG80_NAUCC

53. cis-aconitate(3-) to isocitrate (No1)
   1.382e-10 prot_G0V6Q4 + pmet_r_2305 -> isocitrate  (cytoplasm)
   Genes: G0V6Q4_NAUCC

54. isocitrate dehydrogenase (NADP) (arm)
   isocitrate + NADP(+) -> pmet_r_0659  (cytoplasm)
   Genes: G0V5S1_NAUCC or G0V7I2_NAUCC or G0VHE3_NAUCC

55. isocitrate dehydrogenase (NADP) (No1)
   pmet_r_0659 + 4.7646e-06 prot_G0V5S1 -> 2-oxoglutarate + CO2 + NADPH  (cytoplasm)
   Genes: G0V5S1_NAUCC

56. isocitrate dehydrogenase (NADP) (No2)
   pmet_r_0659 + 4.7646e-06 prot_G0V7I2 -> 2-oxoglutarate + CO2 + NADPH  (cytoplasm)
   Genes: G0V7I2_NAUCC

57. isocitrate dehydrogenase (NADP) (No3)
   pmet_r_0659 + 4.7646e-06 prot_G0VHE3 -> 2-oxoglutarate + CO2 + NADPH  (cytoplasm)
   Genes: G0VHE3_NAUCC

58. cis-aconitate(3-) to isocitrate (reversible) (arm)
   isocitrate -> pmet_r_2305_REV  (cytoplasm)
   Genes: G0V6Q4_NAUCC or G0VG80_NAUCC

59. cis-aconitate(3-) to isocitrate (reversible) (No1)
   1.382e-10 prot_G0V6Q4 + pmet_r_2305_REV -> cis-aconitate + H2O  (cytoplasm)
   Genes: G0V6Q4_NAUCC

60. citrate to cis-aconitate(3-), cytoplasmic (reversible) (arm)
   cis-aconitate + H2O -> pmet_r_0303_REV  (cytoplasm)
   Genes: G0V6Q4_NAUCC or G0VG80_NAUCC

61. citrate to cis-aconitate(3-), cytoplasmic (reversible) (No1)
   1.382e-10 prot_G0V6Q4 + pmet_r_0303_REV -> citrate  (cytoplasm)
   Genes: G0V6Q4_NAUCC

62. citrate to cis-aconitate(3-), cytoplasmic (reversible) (No2)
   1.382e-10 prot_G0VG80 + pmet_r_0303_REV -> citrate  (cytoplasm)
   Genes: G0VG80_NAUCC

63. cis-aconitate(3-) to isocitrate (reversible) (No2)
   1.382e-10 prot_G0VG80 + pmet_r_2305_REV -> cis-aconitate + H2O  (cytoplasm)
   Genes: G0VG80_NAUCC

64. cis-aconitate(3-) to isocitrate (No2)
   1.382e-10 prot_G0VG80 + pmet_r_2305 -> isocitrate  (cytoplasm)
   Genes: G0VG80_NAUCC

65. citrate to cis-aconitate(3-), cytoplasmic (No2)
   1.382e-10 prot_G0VG80 + pmet_r_0303 -> cis-aconitate + H2O  (cytoplasm)
   Genes: G0VG80_NAUCC

66. glycine-cleavage complex (lipoylprotein) (No1)
   H+ [mitochondrion] + L-glycine [mitochondrion] + lipoylprotein [mitochondrion] + 3.0899e-07 prot_G0V763 [cytoplasm] + 3.0899e-07 prot_G0V801 [cytoplasm] + 3.0899e-07 prot_G0VEH3 [cytoplasm] + 3.0899e-07 prot_G0VKJ3 [cytoplasm] -> CO2 [mitochondrion] + S(8)-aminomethyldihydrolipoylprotein [mitochondrion]
   Genes: G0V763_NAUCC and G0V801_NAUCC and NCAS0J00500 and G0VEH3_NAUCC

67. glycine-cleavage complex (lipoylprotein) (No1)
   S(8)-aminomethyldihydrolipoylprotein [mitochondrion] + THF [mitochondrion] + 3.0899e-07 prot_G0V763 [cytoplasm] + 3.0899e-07 prot_G0V801 [cytoplasm] + 3.0899e-07 prot_G0VEH3 [cytoplasm] + 3.0899e-07 prot_G0VKJ3 [cytoplasm] -> 5,10-methylenetetrahydrofolate [mitochondrion] + ammonium [mitochondrion] + dihydrolipoylprotein [mitochondrion]
   Genes: G0V763_NAUCC and G0V801_NAUCC and NCAS0J00500 and G0VEH3_NAUCC

68. glycine-cleavage complex (lipoylprotein) (No1)
   dihydrolipoylprotein [mitochondrion] + NAD [mitochondrion] + 3.0899e-07 prot_G0V763 [cytoplasm] + 3.0899e-07 prot_G0V801 [cytoplasm] + 3.0899e-07 prot_G0VEH3 [cytoplasm] + 3.0899e-07 prot_G0VKJ3 [cytoplasm] -> H+ [mitochondrion] + lipoylprotein [mitochondrion] + NADH [mitochondrion]
   Genes: G0V763_NAUCC and G0V801_NAUCC and NCAS0J00500 and G0VEH3_NAUCC

69. itaconate-CoA ligase (ADP-forming) (No1)
   ATP [mitochondrion] + CoA [mitochondrion] + itaconate [mitochondrion] + 4.7241e-06 prot_G0VG31 [cytoplasm] + 4.7241e-06 prot_G0VJ61 [cytoplasm] -> ADP [mitochondrion] + itaconyl-CoA [mitochondrion] + phosphate [mitochondrion]
   Genes: G0VG31_NAUCC and G0VJ61_NAUCC

70. itaconate-CoA ligase (ADP-forming) (reversible) (No1)
   ADP [mitochondrion] + itaconyl-CoA [mitochondrion] + phosphate [mitochondrion] + 1.2626e-05 prot_G0VG31 [cytoplasm] + 1.2626e-05 prot_G0VJ61 [cytoplasm] -> ATP [mitochondrion] + CoA [mitochondrion] + itaconate [mitochondrion]
   Genes: G0VG31_NAUCC and G0VJ61_NAUCC

71. malate dehydrogenase, peroxisomal (No1)
   (S)-malate [peroxisome] + NAD [peroxisome] + 1.5432e-05 prot_G0V668 [cytoplasm] -> H+ [peroxisome] + NADH [peroxisome] + oxaloacetate [peroxisome]
   Genes: G0V668_NAUCC

72. malate dehydrogenase, peroxisomal (reversible) (No1)
   H+ [peroxisome] + NADH [peroxisome] + oxaloacetate [peroxisome] + 6.101e-08 prot_G0V668 [cytoplasm] -> (S)-malate [peroxisome] + NAD [peroxisome]
   Genes: G0V668_NAUCC

Genes: G0VAN3_NAUCC, G0VDD3_NAUCC, G0VE52_NAUCC, G0V9U6_NAUCC, G0VJ56_NAUCC, G0V5Y5_NAUCC, G0V6Q4_NAUCC, G0VG80_NAUCC, G0V763_NAUCC, G0V801_NAUCC, NCAS0J00500, G0VEH3_NAUCC, G0VBW9_NAUCC, G0V9W9_NAUCC, G0V5S1_NAUCC, G0V7I2_NAUCC, G0VHE3_NAUCC, G0VG31_NAUCC, G0VJ61_NAUCC, G0VJG3_NAUCC, G0VD84_NAUCC, G0V668_NAUCC, G0VIY0_NAUCC, G0VIY1_NAUCC, G0VIX5_NAUCC, G0V9G1_NAUCC, G0V725_NAUCC, G0VIE2_NAUCC, G0VBS2_NAUCC, G0VGU5_NAUCC, G0V686_NAUCC, G0VDL6_NAUCC

Subsystem: Citrate cycle (TCA cycle)